Gut microbiome atlas model msp_0563: Riboflavin metabolism
Organism: unclassified Lachnospiraceae (metagenomic species pangenome msp_0563)
6 reactions.
The model file names no subsystems; reactions are grouped by the subsystem or pathway that their identifiers have in BiGG, VMH, KEGG or MetaCyc, so a group may be only a fragment of its pathway.

- H2O + 5-Amino-6--5-phosphoribitylaminouracil => Phosphate + H+ + 4--1-D-Ribitylamino-5-aminouracil in the cytosol. pyrimidine phosphatase (EC 3.1.3.-), no gene assigned.
- D-Ribulose5-phosphate => Formate + H+ + 3-4-dihydroxy-2-butanone4-phosphate in the cytosol. 3,4-Dihydroxy-2-butanone 4-phosphate synthase (EC 4.1.99.12), no gene assigned.
- AMP + FMN => H2O + FAD in the cytosol. FAD nucleotidohydrolase (EC 3.6.1.9, 3.6.1.18), no gene assigned.
- ATP + FMN => PPi + FAD in the cytosol. ATP:FMN adenylyltransferase (EC 2.7.7.2), no gene assigned.
- H2O + FMN => Phosphate + H+ + Riboflavin in the cytosol. Riboflavin-5-phosphate phosphohydrolase (acid optimum) (EC 3.1.3.2), no gene assigned.
- ATP + Riboflavin => ADP + FMN in the cytosol. ATP:riboflavin 5'-phosphotransferase (EC 2.7.1.26), no gene assigned.